# Solute transport > carrier-mediated transport > APC superfamily > proton:urea symporter (DUR)

Organism: Lactuca sativa
Source: MapMan bin assignment (PLAZA 5.0)

Genes assigned to this bin (1):
- Lsat_1_v5_gn_5_55660

Identifier: 24.2.3.7
Parent bin: Solute transport > carrier-mediated transport > APC superfamily
